Organism: Thermodesulfobacterium commune DSM 2178. Proteins placed by automatic annotation (unreviewed entries).

Member: molybdopterin adenylyltransferase (EC 2.7.7.75). Genes: HL41_03740 (A0A075WSG2)
  molybdopterin + ATP + H(+) = adenylyl-molybdopterin + diphosphate [RHEA:31331]
Member: molybdopterin molybdotransferase (EC 2.10.1.1). Genes: HL41_08215 (A0A075WUL1), HL41_08570 (A0A075WUR2)
  adenylyl-molybdopterin + molybdate = Mo-molybdopterin + AMP + H(+) [RHEA:35047]
Member: GTP 3',8-cyclase (EC 4.1.99.22). Genes: moaA (HL41_00405, A0A075WRC2)
  GTP + AH2 + S-adenosyl-L-methionine = (8S)-3',8-cyclo-7,8-dihydroguanosine 5'-triphosphate + 5'-deoxyadenosine + L-methionine + A + H(+) [RHEA:49576]
Member: cyclic pyranopterin monophosphate synthase (EC 4.6.1.17). Genes: moaC (HL41_05025, A0A075WZR1)
  (8S)-3',8-cyclo-7,8-dihydroguanosine 5'-triphosphate = cyclic pyranopterin phosphate + diphosphate [RHEA:49580]

Pathway: molybdopterin biosynthesis (cofactor biosynthesis) in Thermodesulfobacterium commune DSM 2178.
